L-isoleucine biosynthesis in Micromonospora inositola

Class: Amino-acid biosynthesis. Proteins placed by automatic annotation (unreviewed entries).

Sub-pathway: 2-oxobutanoate from pyruvate
Step 1 of 3: (R)-citramalate synthase (EC 2.3.3.21). Genes: GA0070613_0434 (A0A1C5GVC5)
  pyruvate + acetyl-CoA + H2O = (3R)-citramalate + CoA + H(+) [RHEA:19045]

Sub-pathway: L-isoleucine from 2-oxobutanoate
Step 1 of 4: acetolactate synthase (EC 2.2.1.6). Genes: GA0070613_0445 (A0A1C5GVI1), GA0070613_0446 (A0A1C5GW61)
  2 pyruvate + H(+) = (2S)-2-acetolactate + CO2 [RHEA:25249]
Step 2 of 4: ketol-acid reductoisomerase (NADP(+)) (EC 1.1.1.86); ketol-acid reductoisomerase [NAD(P)(+)] (EC 1.1.1.383). Genes: ilvC (GA0070613_0444, A0A1C5GVS0)
  (2R)-2,3-dihydroxy-3-methylbutanoate + NADP(+) = (2S)-2-acetolactate + NADPH + H(+) [RHEA:22068]
  (2R,3R)-2,3-dihydroxy-3-methylpentanoate + NADP(+) = (S)-2-ethyl-2-hydroxy-3-oxobutanoate + NADPH + H(+) [RHEA:13493]
Step 3 of 4: dihydroxy-acid dehydratase (EC 4.2.1.9). Genes: ilvD (GA0070613_0448, A0A1C5GVN8)
  (2R,3R)-2,3-dihydroxy-3-methylpentanoate = (S)-3-methyl-2-oxopentanoate + H2O [RHEA:27694]
  (2R)-2,3-dihydroxy-3-methylbutanoate = 3-methyl-2-oxobutanoate + H2O [RHEA:24809]
Step 4 of 4: branched-chain-amino-acid transaminase (EC 2.6.1.42). Genes: GA0070613_0439 (A0A1C5GVE0)
  L-leucine + 2-oxoglutarate = 4-methyl-2-oxopentanoate + L-glutamate [RHEA:18321]
  L-valine + 2-oxoglutarate = 3-methyl-2-oxobutanoate + L-glutamate [RHEA:24813]
  L-isoleucine + 2-oxoglutarate = (S)-3-methyl-2-oxopentanoate + L-glutamate [RHEA:24801]
